S-adenosylmethioninamine biosynthesis in Trichophyton soudanense CBS 452.61

Class: Amine and polyamine biosynthesis. Proteins placed by automatic annotation (unreviewed entries).

Other members. Genes: H105_04828 (A0A022XSR4)
